Riboflavin/FAD biosynthesis in Thermincola potens JR

Genome GCF_000092945.1 (Clostridia); 8 of 12 orthologous groups present.

- ribA, GTP cyclohydrolase II (COG0807; EC 3.5.4.25): THERJR_RS08965 (WP_013120642.1, 408 aa)
  GTP + 4 H2O = 2,5-diamino-6-hydroxy-4-(5-phosphoribosylamino)-pyrimidine + formate + 2 phosphate + 3 H(+)
- ArfB, 2-amino-5-formylamino-6-ribosylaminopyrimidin-4-one 5'-monophosphate deformylase (COG1402; EC 3.5.1.102): THERJR_RS11345 (WP_013121102.1, 264 aa)
  2-amino-5-formylamino-6-(5-phospho-D-ribosylamino)pyrimidin-4(3H)-one + H2O = 2,5-diamino-6-(1-D-ribosylamino)pyrimidin-4(3H)-one 5'-phosphate + formate + H(+)
- RibD1, Diaminohydroxyphosphoribosylaminopyrimidine deaminase (COG0117; EC 3.5.4.26): THERJR_RS08975 (WP_013120644.1, 385 aa)
  2,5-diamino-6-hydroxy-4-(5-phosphoribosylamino)-pyrimidine + H2O + H(+) = 5-amino-6-(5-phospho-D-ribosylamino)uracil + NH4(+)
- RibD2, 5-amino-6-(5-phosphoribosylamino)uracil reductase (COG1985; EC 1.1.1.193): THERJR_RS08975 (WP_013120644.1, 385 aa)
  5-amino-6-(5-phospho-D-ribitylamino)uracil + NADP(+) = 5-amino-6-(5-phospho-D-ribosylamino)uracil + NADPH + H(+)
- RibB, 3,4-dihydroxy-2-butanone 4-phosphate synthase (COG0108; EC 4.1.99.12): THERJR_RS08965 (WP_013120642.1, 408 aa)
  D-ribulose 5-phosphate = (2S)-2-hydroxy-3-oxobutyl phosphate + formate + H(+)
- RibE, 6,7-dimethyl-8-ribityllumazine synthase (COG0054; EC 2.5.1.78): THERJR_RS08960 (WP_013120641.1, 155 aa)
  (2S)-2-hydroxy-3-oxobutyl phosphate + 5-amino-6-(D-ribitylamino)uracil = 6,7-dimethyl-8-(1-D-ribityl)lumazine + phosphate + 2 H2O + H(+)
- RibC, Riboflavin synthase (COG0307; EC 2.5.1.9): THERJR_RS08970 (WP_013120643.1, 219 aa)
  2 6,7-dimethyl-8-(1-D-ribityl)lumazine + H(+) = 5-amino-6-(D-ribitylamino)uracil + riboflavin
- RibF1, FAD synthase (COG0196; EC 2.7.7.2): THERJR_RS06985 (WP_013120255.1, 313 aa)
  FMN + ATP + H(+) = FAD + diphosphate
Not found in this genome: gch3 (COG2429), RibCA (COG1731), RifK (COG1339), RibL (COG0615)
